Lipoprotein biosynthesis (diacylglyceryl transfer) in Polaribacter pectinis

Class: Protein modification. Proteins placed by automatic annotation (unreviewed entries).

Member: phosphatidylglycerol--prolipoprotein diacylglyceryl transferase (EC 2.5.1.145). Genes: lgt (H9W90_05380, A0A7G9LD53)
  L-cysteinyl-[prolipoprotein] + a 1,2-diacyl-sn-glycero-3-phospho-(1'-sn-glycerol) = an S-1,2-diacyl-sn-glyceryl-L-cysteinyl-[prolipoprotein] + sn-glycerol 1-phosphate + H(+) [RHEA:56712]
